Organism: Acer truncatum
Source: MapMan bin assignment (PLAZA 5.0)

Genes assigned to this bin (2):
- Atru.chr12.1276
- Atru.chr12.1164

MapMan bin: Cell cycle organisation > mitosis and meiosis > chromosome segregation > centromere assembly and maintenance > centromere maintenance factor (GIP)
Identifier: 13.3.2.2.2
Parent bin: Cell cycle organisation > mitosis and meiosis > chromosome segregation > centromere assembly and maintenance
